# Vesicle trafficking > Golgi-ER retrograde trafficking > protein cargo receptor activities > K/HDEL-signature cargo receptor (ERD2)

Organism: Solanum lycopersicum
Source: MapMan bin assignment (PLAZA 5.0)

Genes assigned to this bin (2):
- LOC101264156 (ER lumen protein-retaining receptor)
- LOC101253745 (ER lumen protein-retaining receptor A)

Identifier: 22.2.2.4
Parent bin: Vesicle trafficking > Golgi-ER retrograde trafficking > protein cargo receptor activities
